Triacylglycerol biosynthesis in Mycolicibacterium sarraceniae

Class: Glycerolipid metabolism. Proteins placed by automatic annotation (unreviewed entries).

Member: diacylglycerol O-acyltransferase (EC 2.3.1.20). Genes: MSAR_12880 (A0A7I7SMH4), MSAR_03810 (A0A7I7SMK3), MSAR_18570 (A0A7I7SQP3), MSAR_35450 (A0A7I7SW48), MSAR_47120 (A0A7I7T0I7)
  an acyl-CoA + a 1,2-diacyl-sn-glycerol = a triacyl-sn-glycerol + CoA [RHEA:10868]
